A KEGG organism pathway
Organism: Tenacibaculum dicentrarchi (Prokaryotes > Bacteria > Bacteroidota > Tenacibaculum)
Genes are placed on KEGG's reference pathway by orthology. The organism may not use every step.

[Reaction sequence 1 (genes listed for only part of it)]
1. Sulfate <=> Adenylyl sulfate. ATP + Sulfate <=> Diphosphate + Adenylyl sulfate (R00529, EC 2.7.7.4). Catalysed by sulfate adenylyltransferase subunit 1: AUW17_05580; sulfate adenylyltransferase subunit 2: AUW17_05575.
2. Adenylyl sulfate => 3'-Phosphoadenylyl sulfate. Reaction R00509. No gene is listed for this step.
3. 3'-Phosphoadenylyl sulfate => Sulfite. Thioredoxin + 3'-Phosphoadenylyl sulfate <=> Thioredoxin disulfide + Sulfite + Adenosine 3',5'-bisphosphate (R02021, EC 1.8.4.8). Catalysed by phosphoadenosine phosphosulfate reductase: AUW17_05570.
4. Sulfite <=> Hydrogen sulfide. Hydrogen sulfide + 3 NADP+ + 3 H2O <=> Sulfite + 3 NADPH + 3 H+ (R00858, EC 1.8.1.2). Catalysed by sulfite reductase (NADPH) flavoprotein alpha-component: AUW17_03335. Alternatively: Hydrogen sulfide + 6 Oxidized ferredoxin + 3 H2O <=> Sulfite + 6 Reduced ferredoxin + 6 H+ (R00859, EC 1.8.7.1). Catalysed by sulfite reductase (ferredoxin): AUW17_05585.

[Further reactions]
- L-Serine => O-Acetyl-L-serine. L-Serine + Acetyl-CoA <=> O-Acetyl-L-serine + CoA (R00586, EC 2.3.1.30). Catalysed by serine O-acetyltransferase: AUW17_05605.
- 3'-Phosphoadenylyl sulfate => Adenylyl sulfate. 3'-Phosphoadenylyl sulfate + H2O <=> Adenylyl sulfate + Orthophosphate (R00508, EC 3.1.3.7). Catalysed by bifunctional oligoribonuclease and PAP phosphatase NrnA: AUW17_02970.

Name of this pathway: Sulfur metabolism - Tenacibaculum dicentrarchi
KEGG pathway tdi00920
Class: Metabolism > Energy metabolism
